Fatty acid biosynthesis in Pandoraea pneumonica

Class: Lipid metabolism. Proteins placed by automatic annotation (unreviewed entries).

Member: enoyl-[acyl-carrier-protein] reductase (NADH) (EC 1.3.1.9); trans-2-enoyl-CoA reductase (NAD(+)) (EC 1.3.1.44). Genes: fabV (PPN31114_04444, A0A5E4YE22)
  a 2,3-saturated acyl-[ACP] + NAD(+) = a (2E)-enoyl-[ACP] + NADH + H(+) [RHEA:10240]
  a 2,3-saturated acyl-CoA + NAD(+) = a (2E)-enoyl-CoA + NADH + H(+) [RHEA:18177]
Member: beta-ketoacyl-[acyl-carrier-protein] synthase III (EC 2.3.1.180). Genes: fabH (PPN31114_03564, A0A5E4WWA3)
  malonyl-[ACP] + acetyl-CoA + H(+) = 3-oxobutanoyl-[ACP] + CO2 + CoA [RHEA:12080]
Member: 3-oxoacyl-[acyl-carrier-protein] reductase (EC 1.1.1.100). Genes: fabG_1 (PPN31114_03562, A0A5E4WYU6)
  a (3R)-hydroxyacyl-[ACP] + NADP(+) = a 3-oxoacyl-[ACP] + NADPH + H(+) [RHEA:17397]
Member: beta-ketoacyl-[acyl-carrier-protein] synthase I (EC 2.3.1.41); beta-ketoacyl-[acyl-carrier-protein] synthase II (EC 2.3.1.179). Genes: fabF_3 (PPN31114_03560, A0A5E4WYI5)
  a fatty acyl-[ACP] + malonyl-[ACP] + H(+) = a 3-oxoacyl-[ACP] + holo-[ACP] + CO2 [RHEA:22836]
  (9Z)-hexadecenoyl-[ACP] + malonyl-[ACP] + H(+) = 3-oxo-(11Z)-octadecenoyl-[ACP] + holo-[ACP] + CO2 [RHEA:55040]
Other members. Genes: acpP_1 (PPN31114_00382, A0A5E4RU52), acpP_2 (PPN31114_03561, A0A5E4WXQ0), PPN31114_03831 (A0A5E4XDS6)
